Glycosaminoglycan biosynthesis - chondroitin sulfate / dermatan sulfate - Megalobrama amblycephala (Wuchang bream)
KEGG pathway mamb00532
Organism: Megalobrama amblycephala (Wuchang bream) (Eukaryotes > Animals > Fishes > Cypriniformes)
Projected from a reference pathway through KEGG orthologs, so not all of it need apply to this organism.
Class: Metabolism > Glycan biosynthesis and metabolism

Glycosaminoglycan biosynthesis, linkage tetrasaccharide (module M00057, complete in this genome):
1) [Protein]-L-serine => (Xyl)1 (Ser)1. UDP-D-xylose + [Protein]-L-serine <=> UDP + G00154 (R05925, EC 2.4.2.26). Catalysed by protein xylosyltransferase: xylt2 (125266003), xylt1 (125275558).
2) (Xyl)1 (Ser)1 => (Gal)1 (Xyl)1 (Ser)1. UDP-D-galactose + G00154 <=> UDP + G00155 (R05926, EC 2.4.1.133). Catalysed by xylosylprotein 4-beta-galactosyltransferase: b4galt7 (125258860).
3) (Gal)1 (Xyl)1 (Ser)1 => (Gal)2 (Xyl)1 (Ser)1. UDP-D-galactose + G00155 <=> UDP + G00156 (R05927, EC 2.4.1.134). Catalysed by galactosylxylosylprotein 3-beta-galactosyltransferase: b3galt6 (125256819).
4) (Gal)2 (Xyl)1 (Ser)1 => (Gal)2 (GlcA)1 (Xyl)1 (Ser)1. UDP-D-glucuronate + G00156 <=> UDP + G00157 (R05928, EC 2.4.1.135). Catalysed by galactosylgalactosylxylosylprotein 3-beta-glucuronosyltransferase 3: b3gat3 (125264566).

Glycosaminoglycan biosynthesis, chondroitin sulfate backbone (module M00058, complete in this genome):
1) (Gal)2 (GlcA)1 (Xyl)1 (Ser)1 => (Gal)2 (GalNAc)1 (GlcA)1 (Xyl)1 (Ser)1. UDP-N-acetyl-D-galactosamine + G00157 <=> UDP + G00158 (R05929, EC 2.4.1.174). Catalysed by chondroitin sulfate N-acetylgalactosaminyltransferase 1/2: csgalnact1a (125257210), csgalnact2 (125276927), csgalnact1b (125280316).
2) (Gal)2 (GalNAc)1 (GlcA)1 (Xyl)1 (Ser)1 => (Gal)2 (GalNAc)1 (GlcA)2 (Xyl)1 (Ser)1. UDP-D-glucuronate + G00158 <=> UDP + G00159 (R05931, EC 2.4.1.226). Catalysed by chondroitin polymerizing factor: chpfa (125270046), chpfb (125274300); chondroitin polymerizing factor 2: chpf2 (125264937); chondroitin sulfate synthase: 125256314, chsy1 (125264468).
3) (Gal)2 (GalNAc)1 (GlcA)2 (Xyl)1 (Ser)1 => (Gal)2 (GalNAc)2 (GlcA)2 (Xyl)1 (Ser)1. UDP-N-acetyl-D-galactosamine + G00159 <=> UDP + G00160 (R05932, EC 2.4.1.175). Catalysed by chondroitin polymerizing factor: chpfa, chpfb; chondroitin sulfate synthase: 125256314, chsy1.

Further reactions:
Chondroitin <=> Dermatan (R04104, EC 5.1.3.19). Catalysed by chondroitin-glucuronate 5-epimerase: dsela (125250909), 125258216, dse (125277714).

Other genes on the map:
chst11 (125244555): carbohydrate sulfotransferase 11 isoform X1 [K01017; EC 2.8.2.5]
chst13 (125259985): carbohydrate sulfotransferase 11 [K01017; EC 2.8.2.5]
125253768: carbohydrate sulfotransferase 3-like [K01020; EC 2.8.2.17]
125253922: carbohydrate sulfotransferase 3-like [K01020; EC 2.8.2.17]
chst3b (125255857): carbohydrate sulfotransferase 3b [K01020; EC 2.8.2.17]
125264090: carbohydrate sulfotransferase 3-like [K01020; EC 2.8.2.17]
125265896: carbohydrate sulfotransferase 3-like [K01020; EC 2.8.2.17]
chst3a (125277003): carbohydrate sulfotransferase 3a [K01020; EC 2.8.2.17]
125268355: dermatan/chondrotin sulfate uronyl 2-O-sulfotransferase UST [K03193; EC 2.8.2.-]
usta (125278088): dermatan/chondrotin sulfate uronyl 2-O-sulfotransferase UST [K03193; EC 2.8.2.-]
chst12a (125269732): carbohydrate sulfotransferase 12 [K04742; EC 2.8.2.5]
125271447: carbohydrate sulfotransferase 12-like [K04742; EC 2.8.2.5]
125272444: carbohydrate sulfotransferase 12-like [K04742; EC 2.8.2.5]
125272450: carbohydrate sulfotransferase 12 [K04742; EC 2.8.2.5]
125272789: carbohydrate sulfotransferase 12-like [K04742; EC 2.8.2.5]
chst7 (125273667): carbohydrate sulfotransferase 7 [K04743; EC 2.8.2.17]
chst14 (125277875): carbohydrate sulfotransferase 14 [K08105; EC 2.8.2.35]
125255525: carbohydrate sulfotransferase 15-like [K08106; EC 2.8.2.33]
125255943: carbohydrate sulfotransferase 15-like isoform X1 [K08106; EC 2.8.2.33]
chst15a (125268788): carbohydrate sulfotransferase 15 [K08106; EC 2.8.2.33]

Modules complete in this genome:
Glycosaminoglycan biosynthesis, linkage tetrasaccharide (M00057)
Glycosaminoglycan biosynthesis, chondroitin sulfate backbone (M00058)
